LPS core biosynthesis in Acinetobacter ursingii ANC 3649

Class: Bacterial outer membrane biogenesis. Proteins placed by automatic annotation (unreviewed entries).

Member: lipid IVA 3-deoxy-D-manno-octulosonic acid transferase (EC 2.4.99.12). Genes: F942_03253 (N9D6F5)
  lipid IVA (E. coli) + CMP-3-deoxy-beta-D-manno-octulosonate = alpha-Kdo-(2->6)-lipid IVA (E. coli) + CMP + H(+) [RHEA:28066]
